Organism: Streptomyces cupreus. Proteins placed by automatic annotation (unreviewed entries).

Other members. Genes: H4N64_17080 (A0A7X1J306), H4N64_38550 (A0A7X1JAQ9)

Pathway: glycosylphosphatidylinositol-anchor biosynthesis (glycolipid biosynthesis) in Streptomyces cupreus.
